# A0A8I6GKK1
Organism: Rattus norvegicus (translated from human by orthology)
Evidence: text mining, prediction, high-throughput screens or automatic expansion of pathway diagrams; not curated as such by hand
Identifier: A0A8I6GKK1

Text-mined or predicted regulation:
- Ccnb1 acts on A0A8I6GKK1 [RLIMS-P; PMID 19369249]
- A0A8I6A7Z0 induces transcription of A0A8I6GKK1 [ExTRI; PMID 1850696]
- E2f4 regulates transcription of A0A8I6GKK1 [HTRIdb, PAZAR, DoRothEA confidence D; PMID 17531812]
- Tp53 (Cellular tumor antigen p53) induces transcription of A0A8I6GKK1 [ExTRI; PMID 16061649]
- Transcription factors without a cited paper, each regulates transcription of A0A8I6GKK1: Ets1, Fos, Foxa1, Foxp1, Hnf4a, Runx1, Spi1 [PAZAR, DoRothEA confidence D]